Butanoate metabolism in Bhargavaea cecembensis DSE10
Subsystem of EMBL GEMs Bhargavaea cecembensis DSE10, a genome-scale metabolic model of Bhargavaea cecembensis DSE10. It holds 4 reactions and 2 genes.
The model file names no subsystems; reactions are grouped by the subsystem or pathway that their identifiers have in BiGG, VMH, KEGG or MetaCyc, so a group may be only a fragment of its pathway.

1. R R  butanediol dehydrogenase, EC 1.1.1.4
   NAD+ + R R 2 3 Butanediol <=> H+ + NADH + R Acetoin  (cytosol)
   Genes: WP_008298149.1

2. Acetoin dehydrogenase, EC 1.1.1.303
   NAD+ + R Acetoin => H+ + NADH + Diacetyl  (cytosol)
   Genes: WP_008296529.1

3. Acetoin dehydrogenase
   NADP+ + R Acetoin => H+ + NADPH + Diacetyl  (cytosol)
   Genes: WP_008296529.1

4. HCO3 equilibration reaction, EC 4.2.1.1
   CO2 + H2O <=> H+ + Bicarbonate  (cytosol)
   Genes: none (spontaneous)